Organism: Aurantiacibacter atlanticus. Proteins placed by automatic annotation (unreviewed entries).

Sub-pathway: L-leucine from 3-methyl-2-oxobutanoate
Step 1 of 4: 2-isopropylmalate synthase (EC 2.3.3.13). Genes: leuA (CP97_10555, A0A0H4VK54)
  3-methyl-2-oxobutanoate + acetyl-CoA + H2O = (2S)-2-isopropylmalate + CoA + H(+) [RHEA:21524]
Step 2 of 4: 3-isopropylmalate dehydratase (EC 4.2.1.33). Genes: leuD (CP97_11820, A0A0H4VE09), leuC (CP97_11805, A0A0H4VZF5)
  (2R,3S)-3-isopropylmalate = (2S)-2-isopropylmalate [RHEA:32287]
Step 3 of 4: 3-isopropylmalate dehydrogenase (EC 1.1.1.85). Genes: leuB (CP97_06990, A0A0H4VXI8)
  (2R,3S)-3-isopropylmalate + NAD(+) = 4-methyl-2-oxopentanoate + CO2 + NADH [RHEA:32271]
Step 4 of 4: branched-chain-amino-acid transaminase (EC 2.6.1.42). Genes: CP97_06945 (A0A0H4VBL6)
  L-leucine + 2-oxoglutarate = 4-methyl-2-oxopentanoate + L-glutamate [RHEA:18321]
  L-isoleucine + 2-oxoglutarate = (S)-3-methyl-2-oxopentanoate + L-glutamate [RHEA:24801]
  L-valine + 2-oxoglutarate = 3-methyl-2-oxobutanoate + L-glutamate [RHEA:24813]

Pathway: L-leucine biosynthesis (amino-acid biosynthesis) in Aurantiacibacter atlanticus.
